Glycolysis in Natrinema versiforme JCM 10478

Class: Carbohydrate degradation. Proteins placed by automatic annotation (unreviewed entries).

Sub-pathway: D-glyceraldehyde 3-phosphate and glycerone phosphate from D-glucose
Step 2 of 4: glucose-6-phosphate isomerase (EC 5.3.1.9). Genes: pgi (C489_07015, L9Y3Z7)
  alpha-D-glucose 6-phosphate = beta-D-fructose 6-phosphate [RHEA:11816]

Sub-pathway: D-glyceraldehyde 3-phosphate from glycerone phosphate
Step 1 of 1: triose-phosphate isomerase (EC 5.3.1.1). Genes: tpiA (C489_18057, L9XR28)
  D-glyceraldehyde 3-phosphate = dihydroxyacetone phosphate [RHEA:18585]

Sub-pathway: pyruvate from D-glyceraldehyde 3-phosphate
Step 1 of 5: glyceraldehyde-3-phosphate dehydrogenase (phosphorylating) (EC 1.2.1.12); glyceraldehyde-3-phosphate dehydrogenase (NAD(P)(+)) (phosphorylating) (EC 1.2.1.59). Genes: gap (C489_15906, L9XSY3)
  D-glyceraldehyde 3-phosphate + phosphate + NAD(+) = (2R)-3-phospho-glyceroyl phosphate + NADH + H(+) [RHEA:10300]
  D-glyceraldehyde 3-phosphate + phosphate + NADP(+) = (2R)-3-phospho-glyceroyl phosphate + NADPH + H(+) [RHEA:10296]
Step 2 of 5: phosphoglycerate kinase (EC 2.7.2.3). Genes: pgk (C489_03962, L9Y7K0)
  (2R)-3-phosphoglycerate + ATP = (2R)-3-phospho-glyceroyl phosphate + ADP [RHEA:14801]
Step 3 of 5: phosphoglycerate mutase (2,3-diphosphoglycerate-dependent) (EC 5.4.2.11); phosphoglycerate mutase (2,3-diphosphoglycerate-independent) (EC 5.4.2.12). Genes: gpmI (C489_01481, L9YDM2)
  (2R)-2-phosphoglycerate = (2R)-3-phosphoglycerate [RHEA:15901]
Step 4 of 5: phosphopyruvate hydratase (EC 4.2.1.11). Genes: eno (C489_16959, L9XV20)
  (2R)-2-phosphoglycerate = phosphoenolpyruvate + H2O [RHEA:10164]
Step 5 of 5: pyruvate kinase (EC 2.7.1.40). Genes: C489_00361 (L9YBC2)
  pyruvate + ATP = phosphoenolpyruvate + ADP + H(+) [RHEA:18157]
